L-histidine degradation into L-glutamate in Pandion haliaetus

Class: Amino-acid degradation. Proteins placed by automatic annotation (unreviewed entries).

Sub-pathway: N-formimidoyl-L-glutamate from L-histidine
Step 3 of 3: imidazolonepropionase (EC 3.5.2.7). Genes: Amdhd1 (PANHAL_R02199, A0A7L2W7X3)
  4-imidazolone-5-propanoate + H2O = N-formimidoyl-L-glutamate [RHEA:23660]

Not placed at a step:
Other members. Genes: Ftcd (PANHAL_R10824, A0A7L2W3Y7)
